# Pyrimidine metabolism - Staphylococcus simiae
KEGG pathway ssim00240
Organism: Staphylococcus simiae (Prokaryotes > Bacteria > Bacilli > Staphylococcus)
Genes are placed on KEGG's reference pathway by orthology. The organism may not use every step.
Class: Metabolism > Nucleotide metabolism

Pyrimidine deoxyribonucleotide biosynthesis, UDP => dTTP (module M00938, complete in this genome):
1) UDP => dUDP. dUDP + Thioredoxin disulfide + H2O <=> Thioredoxin + UDP (R02018, EC 1.17.4.1). Catalysed by ribonucleoside-diphosphate reductase alpha chain: nrdE2 (SAMEA4384339_0677); ribonucleoside-diphosphate reductase beta chain: nrdF1 (SAMEA4384339_0678).
2) dUDP <=> dUTP. ATP + dUDP <=> ADP + dUTP (R02331, EC 2.7.4.6). Catalysed by nucleoside-diphosphate kinase: ndk (SAMEA4384339_1364).
3) dUTP => dUMP. dUTP + H2O <=> dUMP + Diphosphate (R02100, EC 3.6.1.23). Catalysed by dUTP diphosphatase: dut (SAMEA4384339_0920).
4) dUMP => dTMP. dUMP + 5,10-Methylenetetrahydrofolate <=> Dihydrofolate + dTMP (R02101, EC 2.1.1.45). Catalysed by thymidylate synthase: thyA (SAMEA4384339_1327).
5) dTMP => dTDP. ATP + dTMP <=> ADP + dTDP (R02094, EC 2.7.4.9). Catalysed by dTMP kinase: tmk (SAMEA4384339_0407).
6) dTDP <=> dTTP. ATP + dTDP <=> ADP + dTTP (R02093, EC 2.7.4.6). Catalysed by nucleoside-diphosphate kinase: ndk.

Pyrimidine ribonucleotide biosynthesis, UMP => UDP/UTP,CDP/CTP (module M00052, complete in this genome):
1) UMP <=> UDP. ATP + UMP <=> ADP + UDP (R00158, EC 2.7.4.22). Catalysed by uridylate kinase: pyrH (SAMEA4384339_1142).
2) UDP <=> UTP. ATP + UDP <=> ADP + UTP (R00156, EC 2.7.4.6). Catalysed by nucleoside-diphosphate kinase: ndk.
3) UTP => CTP. ATP + UTP + Ammonia <=> ADP + Orthophosphate + CTP (R00571, EC 6.3.4.2). Catalysed by CTP synthase: ctrA (SAMEA4384339_1962). Alternatively: ATP + UTP + L-Glutamine + H2O <=> ADP + Orthophosphate + CTP + L-Glutamate (R00573, EC 6.3.4.2). Catalysed by CTP synthase: ctrA.
4) CTP <=> CDP. ATP + CDP <=> ADP + CTP (R00570, EC 2.7.4.6). Catalysed by nucleoside-diphosphate kinase: ndk.

Deoxyribonucleotide biosynthesis, ADP/GDP/CDP/UDP => dATP/dGTP/dCTP/dUTP (module M00053, complete in this genome):
1) ADP => dADP. dADP + Thioredoxin disulfide + H2O <=> Thioredoxin + ADP (R02017, EC 1.17.4.1). Catalysed by ribonucleoside-diphosphate reductase alpha chain: nrdE2; ribonucleoside-diphosphate reductase beta chain: nrdF1.
2) dADP => dATP. ATP + dADP <=> ADP + dATP (R01137, EC 2.7.4.6). Catalysed by nucleoside-diphosphate kinase: ndk.
3) New starting compound: GDP => dGDP. dGDP + Thioredoxin disulfide + H2O <=> GDP + Thioredoxin (R02019, EC 1.17.4.1). Catalysed by ribonucleoside-diphosphate reductase alpha chain: nrdE2; ribonucleoside-diphosphate reductase beta chain: nrdF1.
4) dGDP => dGTP. ATP + dGDP <=> ADP + dGTP (R01857, EC 2.7.4.6). Catalysed by nucleoside-diphosphate kinase: ndk.
5) New starting compound: CDP => dCDP. dCDP + Thioredoxin disulfide + H2O <=> Thioredoxin + CDP (R02024, EC 1.17.4.1). Catalysed by ribonucleoside-diphosphate reductase alpha chain: nrdE2; ribonucleoside-diphosphate reductase beta chain: nrdF1.
6) dCDP <=> dCTP. ATP + dCDP <=> ADP + dCTP (R02326, EC 2.7.4.6). Catalysed by nucleoside-diphosphate kinase: ndk.
7) New starting compound: UDP => dUDP. Reaction R02018 (nrdE2, nrdF1), as in step 1 of module M00938.
8) dUDP <=> dUTP. Reaction R02331 (ndk), as in step 2 of module M00938.

De novo pyrimidine biosynthesis, glutamine (+ PRPP) => UMP (module M00051, partly present):
1) L-Glutamine => Carbamoyl phosphate. 2 ATP + L-Glutamine + HCO3- + H2O <=> 2 ADP + Orthophosphate + L-Glutamate + Carbamoyl phosphate (R00575, EC 6.3.5.5). Catalysed by carbamoyl-phosphate synthase large subunit: pyrAB (SAMEA4384339_1090); carbamoyl-phosphate synthase small subunit: carA (SAMEA4384339_1089).
2) Carbamoyl phosphate => N-Carbamoyl-L-aspartate. Carbamoyl phosphate + L-Aspartate <=> Orthophosphate + N-Carbamoyl-L-aspartate (R01397, EC 2.1.3.2). Catalysed by aspartate carbamoyltransferase catalytic subunit: pyrB (SAMEA4384339_1087).
3) N-Carbamoyl-L-aspartate <=> (S)-Dihydroorotate. (S)-Dihydroorotate + H2O <=> N-Carbamoyl-L-aspartate (R01993, EC 3.5.2.3). Catalysed by dihydroorotase: pyrC (SAMEA4384339_1088).
4) (S)-Dihydroorotate <=> Orotate. (S)-Dihydroorotate + Fumarate <=> Orotate + Succinate (R01867, EC 1.3.98.1). Catalysed by dihydroorotate dehydrogenase (fumarate): pyrD (SAMEA4384339_2389).
5) Orotate + 5-Phospho-alpha-D-ribose 1-diphosphate <=> Orotidine 5'-phosphate. Orotidine 5'-phosphate + Diphosphate <=> Orotate + 5-Phospho-alpha-D-ribose 1-diphosphate (R01870, EC 2.4.2.10). Catalysed by orotate phosphoribosyltransferase: pyrE (SAMEA4384339_1092).
6) Orotidine 5'-phosphate => UMP. Orotidine 5'-phosphate <=> UMP + CO2 (R00965, EC 4.1.1.23). Catalysed by orotidine-5'-phosphate decarboxylase: pyrF (SAMEA4384339_1091).

Further reactions:
  Uracil => UMP. UMP + Diphosphate <=> Uracil + 5-Phospho-alpha-D-ribose 1-diphosphate (R00966, EC 2.4.2.9). Catalysed by uracil phosphoribosyltransferase: upp (SAMEA4384339_1947); pyrimidine operon attenuation protein / uracil phosphoribosyltransferase: pyrR (SAMEA4384339_1085).
  Uridine => UMP. ATP + Uridine <=> ADP + UMP (R00964, EC 2.7.1.48). Catalysed by uridine kinase: udk (SAMEA4384339_1498).
  Uracil <=> Pseudouridine 5'-phosphate. Uracil + D-Ribose 5-phosphate <=> Pseudouridine 5'-phosphate + H2O (R01055, EC 4.2.1.70). Catalysed by pseudouridylate synthase: psuG (SAMEA4384339_0251).
  Uridine => UMP. UTP + Uridine <=> UDP + UMP (R00967). Catalysed by uridine kinase: udk.
  Uridine => UMP. GTP + Uridine <=> GDP + UMP (R00968, EC 2.7.1.48). Catalysed by uridine kinase: udk.
  Uridine => UMP. ITP + Uridine <=> IDP + UMP (R00970). Catalysed by uridine kinase: udk.
  Uridine <=> Uracil. Uridine + Orthophosphate <=> Uracil + alpha-D-Ribose 1-phosphate (R01876, EC 2.4.2.2). Catalysed by pyrimidine-nucleoside phosphorylase: pdp (SAMEA4384339_1972).
  Uridine => UMP. dGTP + Uridine <=> dGDP + UMP (R01880). Catalysed by uridine kinase: udk.
  Uridine => UMP. dTTP + Uridine <=> dTDP + UMP (R02097). Catalysed by uridine kinase: udk.
  Uridine => UMP. dCTP + Uridine <=> dCDP + UMP (R02327). Catalysed by uridine kinase: udk.
  Uridine => UMP. dUTP + Uridine <=> dUDP + UMP (R02332). Catalysed by uridine kinase: udk.
  dUMP => dUDP. ATP + dUMP <=> ADP + dUDP (R02098, EC 2.7.4.9). Catalysed by dTMP kinase: tmk.
  Deoxyuridine => dUMP. ATP + Deoxyuridine <=> ADP + dUMP (R02099, EC 2.7.1.21). Catalysed by thymidine kinase: tdk (SAMEA4384339_1954).
  Deoxyuridine <=> Uracil. Deoxyuridine + Orthophosphate <=> Uracil + 2-Deoxy-D-ribose 1-phosphate (R02484, EC 2.4.2.2). Catalysed by pyrimidine-nucleoside phosphorylase: pdp.
  Thymidine => dTMP. ATP + Thymidine <=> ADP + dTMP (R01567, EC 2.7.1.21). Catalysed by thymidine kinase: tdk.
  Thymidine <=> Thymine + 2-Deoxy-D-ribose 1-phosphate. Thymidine + Orthophosphate <=> Thymine + 2-Deoxy-D-ribose 1-phosphate (R01570, EC 2.4.2.2). Catalysed by pyrimidine-nucleoside phosphorylase: pdp.
  UTP => dUTP. UTP + Formate <=> dUTP + CO2 + H2O (R11635, EC 1.1.98.6). Catalysed by ribonucleoside-triphosphate reductase (formate): nrdD (SAMEA4384339_2422).
  Cytosine => Uracil. Cytosine + H2O <=> Uracil + Ammonia (R00974, EC 3.5.4.1). Catalysed by cytosine/creatinine deaminase: hutI_1 (SAMEA4384339_0220).
  Cytosine <=> Cytidine. Cytidine + Orthophosphate <=> Cytosine + alpha-D-Ribose 1-phosphate (R02296, EC 2.4.2.2). Catalysed by pyrimidine-nucleoside phosphorylase: pdp.
  Cytidine => CMP. ATP + Cytidine <=> ADP + CMP (R00513, EC 2.7.1.48). Catalysed by uridine kinase: udk.
  Cytidine => CMP. UTP + Cytidine <=> UDP + CMP (R00516). Catalysed by uridine kinase: udk.
  CMP <=> CDP. ATP + CMP <=> ADP + CDP (R00512, EC 2.7.4.25). Catalysed by CMP/dCMP kinase: cmk (SAMEA4384339_1372).
  dCMP => dUMP. dCMP + H2O <=> dUMP + Ammonia (R01663, EC 3.5.4.12). Catalysed by dCMP deaminase: tadA_2 (SAMEA4384339_1479).
  Deoxycytidine => dCMP. ATP + Deoxycytidine <=> ADP + dCMP (R01666, EC 2.7.1.74). Catalysed by deoxyadenosine/deoxycytidine kinase: dck (SAMEA4384339_0508).
  dCMP <=> dCDP. ATP + dCMP <=> ADP + dCDP (R01665, EC 2.7.4.25). Catalysed by CMP/dCMP kinase: cmk.
  2'-Deoxy-5-hydroxymethylcytidine-5'-diphosphate => 2'-Deoxy-5-hydroxymethylcytidine-5'-triphosphate. 2'-Deoxy-5-hydroxymethylcytidine-5'-diphosphate + ATP <=> 2'-Deoxy-5-hydroxymethylcytidine-5'-triphosphate + ADP (R00139, EC 2.7.4.6). Catalysed by nucleoside-diphosphate kinase: ndk.
  Deoxycytidine => Deoxyuridine. Deoxycytidine + H2O <=> Deoxyuridine + Ammonia (R02485, EC 3.5.4.5). Catalysed by cytidine deaminase: cdd (SAMEA4384339_1459).
  Cytidine => CMP. GTP + Cytidine <=> GDP + CMP (R00517, EC 2.7.1.48). Catalysed by uridine kinase: udk.
  Cytidine => CMP. dATP + Cytidine <=> dADP + CMP (R01548). Catalysed by uridine kinase: udk.
  Cytidine => Uridine. Cytidine + H2O <=> Uridine + Ammonia (R01878, EC 3.5.4.5). Catalysed by cytidine deaminase: cdd.
  Cytidine => CMP. dGTP + Cytidine <=> dGDP + CMP (R02091). Catalysed by uridine kinase: udk.
  Cytidine => CMP. dCTP + Cytidine <=> dCDP + CMP (R02371). Catalysed by uridine kinase: udk.
  Cytidine => CMP. dUTP + Cytidine <=> dUDP + CMP (R02372). Catalysed by uridine kinase: udk.
  CTP => dCTP. CTP + Formate <=> dCTP + CO2 + H2O (R11636, EC 1.1.98.6). Catalysed by ribonucleoside-triphosphate reductase (formate): nrdD.
  5-Methylcytosine => Thymine. 5-Methylcytosine + H2O <=> Thymine + Ammonia (R01411, EC 3.5.4.1). Catalysed by cytosine/creatinine deaminase: hutI_1.
  2',3'-Cyclic UMP => 3'-UMP. 2',3'-Cyclic UMP + H2O <=> 3'-UMP (R03538, EC 3.1.4.16). Catalysed by 2',3'-cyclic-nucleotide 2'-phosphodiesterase: SAMEA4384339_1173.
  2',3'-Cyclic CMP => 3'-CMP. 2',3'-Cyclic CMP + H2O <=> 3'-CMP (R03929, EC 3.1.4.16). Catalysed by 2',3'-cyclic-nucleotide 2'-phosphodiesterase: SAMEA4384339_1173.

Modules complete in this genome:
  Pyrimidine ribonucleotide biosynthesis, UMP => UDP/UTP,CDP/CTP (M00052)
  Deoxyribonucleotide biosynthesis, ADP/GDP/CDP/UDP => dATP/dGTP/dCTP/dUTP (M00053)
  Pyrimidine deoxyribonucleotide biosynthesis, UDP => dTTP (M00938)
